Nucleotides in Starkeya novella DSM 506
Subsystem of EMBL GEMs Starkeya novella DSM 506, a genome-scale metabolic model of Starkeya novella DSM 506. It holds 4 reactions and 3 genes.
The model file names no subsystems; reactions are grouped by the subsystem or pathway that their identifiers have in BiGG, VMH, KEGG or MetaCyc, so a group may be only a fragment of its pathway.

reaction | equation | compartment | EC | gene rule | PMID
ADKd: Adenylate kinase (d form) | DAMP + DATP ⇌ 2 DADP | cytosol | - | WP_013166283.1 | -
CPK1: Adenylate kinase | CMP + CTP ⇌ 2 CDP | cytosol | - | WP_013166283.1 | -
CYTK2_1: Adenylate kinase | CTP + DCMP ⇌ CDP + DCDP | cytosol | - | WP_013166283.1 | -
SADT: Sulfate adenylyltransferase | ATP + H+ + Sulfate → Adenosine 5'-phosphosulfate + Diphosphate | cytosol | 2.7.7.4 | WP_013168055.1 and WP_086012043.1 | -